Organism: Stenotrophomonas koreensis. Proteins placed by automatic annotation (unreviewed entries).

Other members. Genes: lspA (ABB25_02690, A0A0R0BQA8)

Pathway: lipoprotein biosynthesis (signal peptide cleavage) (protein modification) in Stenotrophomonas koreensis.
